Type II secretion/Type IV pili in Roseimaritima ulvae UC8

Genome GCF_008065135.1 (Planctomycetota); 13 of 27 orthologous groups present.

- GspD, Type II/type III secretion systems/type IV pilus secretin GspD/PulD/PilQ/YscC/InvG/EscC/HrcC,GspD/ SctC family (COG1450): UC8_RS02520 (WP_238388782.1, 1132 aa), UC8_RS04695 (WP_068140710.1, 657 aa), UC8_RS06085 (WP_068138613.1, 965 aa), UC8_RS06230 (WP_148080129.1, 479 aa), UC8_RS10925 (WP_068137959.1, 1290 aa), UC8_RS11195 (WP_084428207.1, 206 aa), UC8_RS26190 (WP_068141953.1, 558 aa), UC8_RS27235 (WP_148080600.1, 611 aa), UC8_RS27595 (WP_068129584.1, 682 aa)
- GspE, Type II secretion system/type IV pilus assembly ATPase GspE/PulE/PilB (COG2804): UC8_RS02240 (WP_068142044.1, 564 aa), UC8_RS02620 (WP_202908882.1, 799 aa), UC8_RS03580 (WP_068142844.1, 578 aa), UC8_RS12510 (WP_068130518.1, 571 aa), UC8_RS12520 (WP_068130527.1, 585 aa), UC8_RS15155 (WP_148080325.1, 423 aa), UC8_RS16995 (WP_068138263.1, 517 aa), UC8_RS21955 (WP_068131721.1, 448 aa), UC8_RS27285 (WP_084425855.1, 594 aa)
- GspF, Type II secretion system/type IV pilus membrane platform protein GspF/PulF/PilC (COG1459): UC8_RS02235 (WP_068142045.1, 404 aa), UC8_RS02450 (WP_068137891.1, 345 aa), UC8_RS02615 (WP_068141318.1, 365 aa), UC8_RS03575 (WP_068142843.1, 389 aa), UC8_RS08625 (WP_068134306.1, 386 aa), UC8_RS08630 (WP_084426659.1, 345 aa), UC8_RS12505 (WP_068130515.1, 479 aa), UC8_RS27290 (WP_068129687.1, 406 aa)
- GspL, Type II secretion system/type IV pilus alignment protein GspL/PulL/PilM (COG4972): UC8_RS02020 (WP_068137335.1, 723 aa), UC8_RS08355 (WP_068142069.1, 735 aa), UC8_RS13075 (WP_068130667.1, 561 aa), UC8_RS27295 (WP_068129684.1, 378 aa)
- GspM, Type II secretion system/type IV pilus alignment protein GspM/PulM/PilN (COG3166): UC8_RS27300 (WP_068129681.1, 208 aa)
- GspO, Type II secretion system/type IV prepilin peptidase GspO/PulO/PilD (COG1989): UC8_RS08675 (WP_068134278.1, 440 aa), UC8_RS30190 (WP_068137906.1, 407 aa)
- GspO, Type II secretion system/type IV prepilin peptidase GspO/PulO/PilD (COG2165): UC8_RS00050 (WP_084427011.1, 377 aa), UC8_RS00170 (WP_238388726.1, 350 aa), UC8_RS00245 (WP_068136055.1, 351 aa), UC8_RS00510 (WP_068130017.1, 351 aa), UC8_RS00515 (WP_084425908.1, 351 aa), UC8_RS00805 (WP_084426780.1, 355 aa), UC8_RS00850 (WP_084426791.1, 337 aa), UC8_RS00855 (WP_148080029.1, 360 aa), UC8_RS01240 (WP_068141706.1, 314 aa), UC8_RS01405 (WP_068134399.1, 319 aa), UC8_RS02005 (WP_084427194.1, 369 aa), UC8_RS02010 (WP_068137328.1, 425 aa), UC8_RS02635 (WP_068141323.1, 147 aa), UC8_RS03135 (WP_068142765.1, 352 aa), UC8_RS03450 (WP_068142859.1, 352 aa), UC8_RS03465 (WP_238388986.1, 307 aa), UC8_RS04910 (WP_068142301.1, 363 aa), UC8_RS07185 (WP_202908831.1, 353 aa), UC8_RS08605 (WP_068134310.1, 291 aa), UC8_RS08615 (WP_148080168.1, 187 aa), UC8_RS08690 (WP_068134275.1, 299 aa), UC8_RS09350 (WP_084427512.1, 331 aa), UC8_RS09630 (WP_068136435.1, 364 aa), UC8_RS10380 (WP_068130444.1, 291 aa), UC8_RS10540 (WP_068141263.1, 312 aa), UC8_RS11110 (WP_068142551.1, 323 aa), UC8_RS11335 (WP_068142593.1, 375 aa), UC8_RS12485 (WP_148080269.1, 544 aa), UC8_RS12490 (WP_084425990.1, 472 aa), UC8_RS12495 (WP_068130509.1, 423 aa), UC8_RS12500 (WP_068130513.1, 388 aa), UC8_RS13090 (WP_068130656.1, 313 aa), UC8_RS14095 (WP_068132110.1, 339 aa), UC8_RS15390 (WP_068131980.1, 259 aa), UC8_RS15905 (WP_068139309.1, 328 aa), UC8_RS16670 (WP_068133520.1, 335 aa), UC8_RS17290 (WP_202908893.1, 305 aa), UC8_RS17645 (WP_068135111.1, 166 aa), UC8_RS18335 (WP_068142721.1, 358 aa), UC8_RS18455 (WP_068135348.1, 338 aa), UC8_RS19575 (WP_068137193.1, 340 aa), UC8_RS19955 (WP_068141472.1, 301 aa), UC8_RS20230 (WP_068141548.1, 297 aa), UC8_RS20250 (WP_084427873.1, 356 aa), UC8_RS20535 (WP_068142232.1, 361 aa), UC8_RS21720 (WP_068131658.1, 314 aa), UC8_RS21735 (WP_162275885.1, 304 aa), UC8_RS21945 (WP_068131717.1, 318 aa), UC8_RS23355 (WP_068137682.1, 315 aa), UC8_RS23710 (WP_238388557.1, 334 aa), UC8_RS24040 (WP_068132684.1, 324 aa), UC8_RS24150 (WP_162275909.1, 351 aa), UC8_RS24505 (WP_068132914.1, 337 aa), UC8_RS25360 (WP_238388769.1, 383 aa), UC8_RS25790 (WP_244952267.1, 295 aa), UC8_RS25810 (WP_068139076.1, 341 aa), UC8_RS27215 (WP_068129729.1, 306 aa), UC8_RS27250 (WP_068129711.1, 720 aa), UC8_RS27255 (WP_068129708.1, 161 aa), UC8_RS27395 (WP_068129653.1, 349 aa), UC8_RS27605 (WP_068129579.1, 545 aa), UC8_RS27615 (WP_068132575.1, 341 aa), UC8_RS27680 (WP_261340571.1, 351 aa), UC8_RS27810 (WP_084427778.1, 340 aa), UC8_RS28625 (WP_084427057.1, 344 aa), UC8_RS28700 (WP_068135691.1, 336 aa), UC8_RS28975 (WP_068135840.1, 356 aa), UC8_RS29075 (WP_068135895.1, 334 aa), UC8_RS29110 (WP_068135913.1, 262 aa)
- PulJ, Type II secretion system protein PulJ/XcpW (COG4795): UC8_RS02600 (WP_068141313.1, 180 aa), UC8_RS12475 (WP_168215704.1, 646 aa)
- PilO, Type II secretion system/type IV pilus alignment protein PilO (COG3167): UC8_RS27305 (WP_084425853.1, 196 aa)
- FimV, Type IV pilus assembly protein FimV (COG3170): UC8_RS22830 (WP_162276032.1, 540 aa)
- PilF, Type IV pilus assembly pilotin PilF, contains TPR repeats (COG3063): UC8_RS13230 (WP_068130575.1, 539 aa), UC8_RS14225 (WP_068132064.1, 233 aa), UC8_RS14470 (WP_068140320.1, 727 aa), UC8_RS18880 (WP_162275850.1, 3073 aa), UC8_RS24225 (WP_084426397.1, 317 aa)
- PilT, Type IV pilus retraction ATPase PilT/PilU (COG2805): UC8_RS12515 (WP_068130521.1, 368 aa), UC8_RS21960 (WP_068131722.1, 400 aa)
- PilV, Type IV pilus minor pilin/pseudopilin PilV (COG4967): UC8_RS02605 (WP_068141314.1, 259 aa)
Not found in this genome: EpsS (COG6003), FimT (COG4970), GspC (COG3031), GspN (COG6001), GspS (COG6002), ComE (COG4796), PilA (COG4969), PilE (COG4968), PilJ (COG6004), PilW (COG4966), PilX (COG4726), PilY1 (COG3419), PilX2 (COG6006), PilY2 (COG6005)
